One subsystem of phaeogem Pylaiella littoralis, a genome-scale metabolic model of Pylaiella littoralis: 20 reactions and 14 genes.

1. RXN-20332
   malonyl-CoA + cerotoyl-CoA + H+ => 3-oxooctacosanoyl-CoA + CO2 + CoA  (cytosol)
   Genes: (P_littoralis_Contig301_28_1) or (P_littoralis_Contig75_71_1) or (P_littoralis_Contig26_91_2) or (P_littoralis_Contig174_47_1) or (P_littoralis_Contig175_51_6) or (P_littoralis_Contig340_50_2) or (P_littoralis_Contig505_15_3)

2. RXN-20333
   3-oxooctacosanoyl-CoA + NADPH + H+ => (3R)-3-hydroxyoctacosanoyl-CoA + NADP+  (cytosol)
   Genes: (P_littoralis_Contig96_109_1) or (P_littoralis_Contig589_1_1) or (P_littoralis_Contig218_45_2)

3. RXN-20334
   (3R)-3-hydroxyoctacosanoyl-CoA => trans-octacos-2-enoyl-CoA + H2O  (cytosol)
   Genes: (P_littoralis_Contig779_27_1) or (P_littoralis_Contig136_22_1)

4. RXN-20335
   trans-octacos-2-enoyl-CoA + NADPH + H+ => octacosanoyl-CoA + NADP+  (cytosol)
   Genes: (P_littoralis_Contig23_196_3) or (P_littoralis_Contig142_78_2)

5. RXN-20336
   malonyl-CoA + octacosanoyl-CoA + H+ => 3-oxotriacontanoyl-CoA + CO2 + CoA  (cytosol)
   Genes: (P_littoralis_Contig340_50_2) or (P_littoralis_Contig301_28_1) or (P_littoralis_Contig174_47_1) or (P_littoralis_Contig175_51_6) or (P_littoralis_Contig26_91_2) or (P_littoralis_Contig75_71_1) or (P_littoralis_Contig505_15_3)

6. RXN-20337
   3-oxotriacontanoyl-CoA + NADPH + H+ => (3R)-3-hydroxytriacontanoyl-CoA + NADP+  (cytosol)
   Genes: (P_littoralis_Contig96_109_1) or (P_littoralis_Contig218_45_2) or (P_littoralis_Contig589_1_1)

7. RXN-20338
   (3R)-3-hydroxytriacontanoyl-CoA => trans-triaconta-2-enoyl-CoA + H2O  (cytosol)
   Genes: (P_littoralis_Contig136_22_1) or (P_littoralis_Contig779_27_1)

8. RXN-20339
   trans-triaconta-2-enoyl-CoA + NADPH + H+ => triacontanoyl-CoA + NADP+  (cytosol)
   Genes: (P_littoralis_Contig23_196_3) or (P_littoralis_Contig142_78_2)

9. RXN-20340
   malonyl-CoA + triacontanoyl-CoA + H+ => 3-oxodotriacontanoyl-CoA + CO2 + CoA  (cytosol)
   Genes: (P_littoralis_Contig75_71_1) or (P_littoralis_Contig26_91_2) or (P_littoralis_Contig175_51_6) or (P_littoralis_Contig301_28_1) or (P_littoralis_Contig174_47_1) or (P_littoralis_Contig340_50_2) or (P_littoralis_Contig505_15_3)

10. RXN-20341
   3-oxodotriacontanoyl-CoA + NADPH + H+ => (3R)-3-hydroxydotriacontanoyl-CoA + NADP+  (cytosol)
   Genes: (P_littoralis_Contig589_1_1) or (P_littoralis_Contig96_109_1) or (P_littoralis_Contig218_45_2)

11. RXN-20342
   (3R)-3-hydroxydotriacontanoyl-CoA => trans-dotriaconta-2-enoyl-CoA + H2O  (cytosol)
   Genes: (P_littoralis_Contig779_27_1) or (P_littoralis_Contig136_22_1)

12. RXN-20343
   trans-dotriaconta-2-enoyl-CoA + NADPH + H+ => dotriacontanoyl-CoA + NADP+  (cytosol)
   Genes: (P_littoralis_Contig23_196_3) or (P_littoralis_Contig142_78_2)

13. RXN-20344
   malonyl-CoA + dotriacontanoyl-CoA + H+ => 3-oxotetratriacontanoyl-CoA + CO2 + CoA  (cytosol)
   Genes: (P_littoralis_Contig175_51_6) or (P_littoralis_Contig340_50_2) or (P_littoralis_Contig26_91_2) or (P_littoralis_Contig301_28_1) or (P_littoralis_Contig174_47_1) or (P_littoralis_Contig75_71_1) or (P_littoralis_Contig505_15_3)

14. RXN-20345
   3-oxotetratriacontanoyl-CoA + NADPH + H+ => NADP+ + (3R)-3-hydroxytetratriacontanoyl-CoA  (cytosol)
   Genes: (P_littoralis_Contig96_109_1) or (P_littoralis_Contig589_1_1) or (P_littoralis_Contig218_45_2)

15. RXN-20346
   (3R)-3-hydroxytetratriacontanoyl-CoA => trans-tetratriaconta-2-enoyl-CoA + H2O  (cytosol)
   Genes: (P_littoralis_Contig136_22_1) or (P_littoralis_Contig779_27_1)

16. RXN-20347
   trans-tetratriaconta-2-enoyl-CoA + NADPH + H+ => tetratriacontanoyl-CoA + NADP+  (cytosol)
   Genes: (P_littoralis_Contig23_196_3) or (P_littoralis_Contig142_78_2)

17. RXN-20348
   malonyl-CoA + tetratriacontanoyl-CoA + H+ => 3-oxohexatriacontanoyl-CoA + CO2 + CoA  (cytosol)
   Genes: (P_littoralis_Contig505_15_3) or (P_littoralis_Contig301_28_1) or (P_littoralis_Contig26_91_2) or (P_littoralis_Contig174_47_1) or (P_littoralis_Contig340_50_2) or (P_littoralis_Contig175_51_6) or (P_littoralis_Contig75_71_1)

18. RXN-20349
   3-oxohexatriacontanoyl-CoA + NADPH + H+ => (3R)-3-hydroxyhexatriacontanoyl-CoA + NADP+  (cytosol)
   Genes: (P_littoralis_Contig96_109_1) or (P_littoralis_Contig589_1_1) or (P_littoralis_Contig218_45_2)

19. RXN-20350
   (3R)-3-hydroxyhexatriacontanoyl-CoA => trans-hexatriaconta-2-enoyl-CoA + H2O  (cytosol)
   Genes: (P_littoralis_Contig779_27_1) or (P_littoralis_Contig136_22_1)

20. RXN-20351
   trans-hexatriaconta-2-enoyl-CoA + NADPH + H+ => hexatriacontanoyl-CoA + NADP+  (cytosol)
   Genes: (P_littoralis_Contig23_196_3) or (P_littoralis_Contig142_78_2)

Subsystem: ultra-long-chain fatty acid biosynthesis